# Oxidative phosphorylation - Paraburkholderia sprentiae
KEGG pathway pspw00190
Organism: Paraburkholderia sprentiae (Prokaryotes > Bacteria > Betaproteobacteria > Paraburkholderia)
Projected from a reference pathway through KEGG orthologs, so not all of it need apply to this organism.
Class: Metabolism > Energy metabolism

## Reactions
* Succinate + Quinone => Fumarate + Hydroquinone. Quinone + Succinate <=> Hydroquinone + Fumarate (R02164, EC 1.3.5.1). Catalysed by succinate dehydrogenase flavoprotein subunit: sdhA (BJG93_21060); succinate dehydrogenase iron-sulfur subunit: BJG93_30910, BJG93_21055; succinate dehydrogenase cytochrome b subunit: sdhC (BJG93_21070); succinate dehydrogenase membrane anchor subunit: sdhD (BJG93_21065).
* Ubiquinone + NADH + H+ => Ubiquinol + NAD+. Ubiquinone + NADH + H+ + 4 H+ <=> Ubiquinol + NAD+ + 4 H+ (R11945, EC 7.1.1.2). Catalysed by NADH-quinone oxidoreductase subunit A: BJG93_07870; NADH-quinone oxidoreductase subunit B: BJG93_07865; NADH-quinone oxidoreductase subunit C: BJG93_07860; NADH-quinone oxidoreductase subunit D: BJG93_07855; NADH-quinone oxidoreductase subunit E: nuoE (BJG93_07850); NADH-quinone oxidoreductase subunit F: nuoF (BJG93_07845); NADH-quinone oxidoreductase subunit G: nuoG (BJG93_07840); NADH-quinone oxidoreductase subunit H: nuoH (BJG93_07835); NADH-quinone oxidoreductase subunit I: nuoI (BJG93_07830); NADH-quinone oxidoreductase subunit J: BJG93_07825; NADH-quinone oxidoreductase subunit K: nuoK (BJG93_07820); NADH-quinone oxidoreductase subunit L: nuoL (BJG93_07815); NADH-quinone oxidoreductase subunit M: BJG93_27110, BJG93_07810; NADH-quinone oxidoreductase subunit N: nuoN (BJG93_07805).

## Other genes on the map
* BJG93_20735: NAD(P)/FAD-dependent oxidoreductase [K03885; EC 1.6.5.9]
* BJG93_30440: NAD(P)/FAD-dependent oxidoreductase [K03885; EC 1.6.5.9]
* BJG93_29770: NAD(P)/FAD-dependent oxidoreductase [K03885; EC 1.6.5.9]
* petA (BJG93_14485): ubiquinol-cytochrome c reductase iron-sulfur subunit [K00411; EC 7.1.1.8]
* BJG93_14490: cytochrome bc complex cytochrome b subunit [K00412]
* BJG93_14495: cytochrome c1 [K00413]
* cyoE (BJG93_11210): heme o synthase [K02257; EC 2.5.1.141]
* cyoD (BJG93_27090): cytochrome o ubiquinol oxidase subunit IV [K02300]
* BJG93_19135: cytochrome c oxidase subunit 3 [K02276; EC 7.1.1.9]
* BJG93_11235: cytochrome c oxidase subunit 3 [K02276; EC 7.1.1.9]
* ctaD (BJG93_11250): cytochrome c oxidase subunit I [K02274; EC 7.1.1.9]
* ctaD (BJG93_30750): cytochrome c oxidase subunit I [K15408; EC 7.1.1.9]
* ctaD (BJG93_22555): cytochrome c oxidase subunit I [K15408; EC 7.1.1.9]
* ctaD (BJG93_19140): cytochrome c oxidase subunit I [K02274, K15408; EC 7.1.1.9, 7.1.1.9]
* BJG93_30755: c-type cytochrome [K02275; EC 7.1.1.9]
* coxB (BJG93_22560): cytochrome c oxidase subunit II [K02275; EC 7.1.1.9]
* coxB (BJG93_19145): cytochrome c oxidase subunit II [K02275; EC 7.1.1.9]
* coxB (BJG93_11255): cytochrome c oxidase subunit II [K02275; EC 7.1.1.9]
* BJG93_11245: cytochrome c oxidase assembly protein [K02258]
* BJG93_11215: COX15/CtaA family protein [K02259; EC 1.17.99.9]
* cyoC (BJG93_27095): cytochrome o ubiquinol oxidase subunit III [K02299]
* cyoB (BJG93_27100): cytochrome o ubiquinol oxidase subunit I [K02298; EC 7.1.1.3]
* cyoB (BJG93_027920): cytochrome o ubiquinol oxidase subunit I [K02298; EC 7.1.1.3]
* cyoB (BJG93_35865): cytochrome o ubiquinol oxidase subunit I [K02298; EC 7.1.1.3]
* cyoA (BJG93_27105): ubiquinol oxidase subunit II [K02297; EC 7.1.1.3]
* cyoA (BJG93_35870): ubiquinol oxidase subunit II [K02297; EC 7.1.1.3]
* BJG93_17155: cytochrome ubiquinol oxidase subunit I [K00425; EC 7.1.1.7]
* BJG93_30980: cytochrome ubiquinol oxidase subunit I [K00425; EC 7.1.1.7]
* BJG93_11155: cytochrome ubiquinol oxidase subunit I [K00425; EC 7.1.1.7]
* cydB (BJG93_17160): cytochrome d ubiquinol oxidase subunit II [K00426; EC 7.1.1.7]
* cydB (BJG93_30985): cytochrome d ubiquinol oxidase subunit II [K00426; EC 7.1.1.7]
* cydB (BJG93_11160): cytochrome d ubiquinol oxidase subunit II [K00426; EC 7.1.1.7]
* cydX (BJG93_04035): cytochrome bd-I oxidase subunit CydX [K00424; EC 7.1.1.7]
* BJG93_11960: c-type cytochrome [K08738]
* BJG93_09210: c-type cytochrome [K08738]
* atpA (BJG93_12995): F0F1 ATP synthase subunit alpha [K02111; EC 7.1.2.2, 7.2.2.1]
* atpD (BJG93_13005): F0F1 ATP synthase subunit beta [K02112; EC 7.1.2.2, 7.2.2.1]
* atpG (BJG93_13000): F0F1 ATP synthase subunit gamma [K02115]
* BJG93_12990: F0F1 ATP synthase subunit delta [K02113]
* BJG93_13010: F0F1 ATP synthase subunit epsilon [K02114]
* atpB (BJG93_12975): F0F1 ATP synthase subunit A [K02108]
* BJG93_12985: F0F1 ATP synthase subunit B [K02109]
* atpE (BJG93_12980): F0F1 ATP synthase subunit C [K02110]
* ppa (BJG93_08775): inorganic diphosphatase [K01507; EC 3.6.1.1]
* ppk1 (BJG93_01935): polyphosphate kinase 1 [K00937; EC 2.7.4.1]
* ppk2 (BJG93_23295): polyphosphate kinase 2 [K22468; EC 2.7.4.34]
* ppk2 (BJG93_19785): polyphosphate kinase 2 [K22468; EC 2.7.4.34]

## Modules complete in this genome
* Cytochrome bd ubiquinol oxidase (M00153)
* NADH:quinone oxidoreductase, prokaryotes (M00144)
* Succinate dehydrogenase, prokaryotes (M00149)
* Cytochrome bc1 complex respiratory unit (M00151)
* Cytochrome c oxidase, prokaryotes (M00155)
* Cytochrome o ubiquinol oxidase (M00417)
* F-type ATPase, prokaryotes and chloroplasts (M00157)
